Nucleotide excision repair - Desulfococcus multivorans
KEGG pathway dml03420
Organism: Desulfococcus multivorans (Prokaryotes > Bacteria > Thermodesulfobacteriota > Desulfococcus)
The steps and any description are KEGG's general ones. This genome's genes are matched to them by orthology.
Class: Genetic Information Processing > Replication and repair

Genes:
mfd (Dmul_12410): Mfd: transcription-repair-coupling factor [K03723; EC 5.6.2.4]
uvrA (Dmul_11070): UvrA: excinuclease UvrABC, subunit alpha [K03701]
uvrA (Dmul_03370): UvrA: excinuclease UvrABC, subunit alpha [K03701]
uvrB (Dmul_21730): UvrB: UvrABC system protein B (Excinuclease ABC subunit B) [K03702]
uvrC (Dmul_21740): UvrC: UvrABC system protein C (Excinuclease ABC subunit C) [K03703]
uvrD1 (Dmul_03210): UvrD1: ATP-dependent DNA helicase [K03657; EC 5.6.2.4]
uvrD2 (Dmul_21540): UvrD2: ATP-dependent DNA helicase [K03657; EC 5.6.2.4]
polA (Dmul_05720): PolA: DNA polymerase I [K02335; EC 2.7.7.7]
ligA (Dmul_12320): LigA: DNA ligase [K01972; EC 6.5.1.2]
